Organism: Pisum sativum
Source: MapMan bin assignment (PLAZA 5.0)

Genes assigned to this bin (8):
Psat2g104480, Psat2g105360, Psat2g133600, Psat4g037440, Psat4g071280, Psat5g262680, Psat7g204080, Psat7g238960

MapMan bin: RNA biosynthesis > transcriptional regulation > C2C2 transcription factor superfamily > transcription factor (YABBY)
Identifier: 15.5.1.4
Parent bin: RNA biosynthesis > transcriptional regulation > C2C2 transcription factor superfamily
